# development > multitarget

Organism: Chlamydomonas reinhardtii
Source: MapMan bin assignment (MapMan 3, JGI v5.5)

development > multitarget > target of rapamycin (1):
CHLRE_09g400553v5

development > multitarget > target of rapamycin;development (1):
CHLRE_13g572050v5

Identifier: 33.30
Parent bin: development
Child terms with annotated genes: development > multitarget > target of rapamycin (1); development > multitarget > target of rapamycin;development (1)
